One subsystem of Gut microbiome atlas model msp_0024, a genome-scale metabolic model of Hungatella effluvii (metagenomic species pangenome msp_0024): 15 reactions.
The model file names no subsystems; reactions are grouped by the subsystem or pathway that their identifiers have in BiGG, VMH, KEGG or MetaCyc, so a group may be only a fragment of its pathway.

reaction | equation | compartment | EC | gene rule | PMID
1-(5-Phospho-D-ribosyl)-ATP:pyrophosphate phosphoribosyl-transferase | ATP + PRPP => PPi + Phosphoribosyl-ATP | cytosol | 2.4.2.17 | - | -
Phosphoribosyl-ATP pyrophosphohydrolase | H2O + Phosphoribosyl-ATP => PPi + Phosphoribosyl-AMP | cytosol | 3.6.1.31 | - | -
1-(5-phospho-D-ribosyl)-AMP 1,6-hydrolase | H2O + Phosphoribosyl-AMP <=> phosphoribosylformiminoaicar-phosphate | cytosol | 3.5.4.19 | - | -
N-(5'-Phospho-D-ribosylformimino)-5-amino-1- | phosphoribosylformiminoaicar-phosphate <=> phosphoribulosylformimino-AICAR-phosphate | cytosol | 5.3.1.16 | - | -
Imidazole-glycerol-3-phosphate synthase | L-Glutamine + phosphoribulosylformimino-AICAR-phosphate => L-Glutamate + H+ + D-erythro-imidazol-glycerol-phosphate + AICAR | cytosol | 2.4.2.-, 4.1.3.-, 4.3.2.10 | - | -
5-Formiminotetrahydrofolate:L-glutamate N-formiminotransferase | L-Glutamate + 5-Formiminotetrahydrofolate <=> Tetrahydrofolate + N-Formimino-L-glutamate | cytosol | 2.1.2.5 | - | -
5-Amino-2-oxopentanoate:2-oxoglutarate aminotransferase | 2-Oxoglutarate + L-histidinol-phosphate <=> L-Glutamate + imidazole acetol-phosphate | cytosol | 2.6.1.9 | - | -
D-erythro-1-(Imidazol-4-yl)glycerol 3-phosphate hydro-lyase | D-erythro-imidazol-glycerol-phosphate => H2O + imidazole acetol-phosphate | cytosol | 4.2.1.19 | - | -
4-imidazolone-5-propanoate amidohydrolase | H2O + 4-Imidazolone-5-propanoate => N-Formimino-L-glutamate | cytosol | 3.5.2.7 | - | -
L-Histidinol-phosphate phosphohydrolase | H2O + L-histidinol-phosphate => Phosphate + H+ + L-Histidinol | cytosol | 3.1.3.15 | - | -
Imidazole acetaldehyde:NAD+ oxidoreductase | H2O + NAD + Imidazole acetaldehyde => NADH + 2 H+ + 4-Imidazoleacetate | cytosol | 1.2.1.3 | - | -
3-Methylimidazole acetaldehyde:NAD+ oxidoreductase | H2O + NAD + Methylimidazoleacetaldehyde => NADH + 2 H+ + Methylimidazoleacetate | cytosol | 1.2.1.5 | - | -
L-Histidine:beta-alanine ligase (AMP-forming) | ATP + beta-Alanine + L-Histidine => PPi + AMP + Carnosine | cytosol | 6.3.2.11 | - | -
Nalpha-(beta-alanyl)-L-histidine hydrolase | H2O + Carnosine <=> beta-Alanine + L-Histidine | cytosol | 3.4.13.3, 3.4.13.20 | - | -
N(pai)-Methyl-L-histidine:beta-alanine ligase (AMP-forming) | ATP + beta-Alanine + 1-Methylhistidine => PPi + AMP + Anserine | cytosol | 3.4.13.20, 6.3.2.11 | - | -

Subsystem: Histidine metabolism